Phytocassane biosynthesis

Organism: Citrus clementina
Source: Plant Reactome R-CCL-1119583; GO: diterpene phytoalexin biosynthetic process (GO:0051502)

Inferred computationally, by protein orthology, from the curated rice pathway; names of forms and residue numbers follow that pathway's proteins.

Parent pathway: Secondary metabolism

Steps:

(1) ent-copalyl diphosphate->ent-cassa-12,15-diene+diphosphate
Equation: ent-copalyl diphosphate → ent-cassa-12,15-diene + PPi
Compartment: cytosol
Catalyst: LOC18031903, ent-cassa-12,15-diene synthase activity (EC 4.2.3.28)
Where:
  ent-copalyl diphosphate = 5beta,9alpha,10alpha-labda-8(20),13-dien-15-yl diphosphate

Genes (1): LOC18031903